Metabolic network rhea_HUMAN of Homo sapiens (Human): one group of reactions.

- dolichyl-P-Glc:Glc2Man9GlcNAc2-PP-dolichol alpha-1,2-glucosyltransferase: a di-trans,poly-cis-dolichyl phosphate + a alpha-D-Glc-(1->2)-alpha-D-Glc-(1->3)-alpha-D-Glc-(1->3)-alpha-D-Man-(1->2)-alpha-D-Man-(1->2)-alpha-D-Man-(1->3)-[alpha-D-Man-(1->2)-alpha-D-Man-(1->3)-[alpha-D-Man-(1->2)-alpha-D-Man-(1->6)]-alpha-D-Man-(1->6)]-beta-D-Man-(1->4)-beta-D-GlcNAc-(1->4)-alpha-D-GlcNAc-diphospho-di-trans,poly-cis-dolichol <=> a di-trans,poly-cis-dolichyl beta-D-glucosyl phosphate + an alpha-D-Glc-(1->3)-alpha-D-Glc-(1->3)-alpha-D-Man-(1->2)-alpha-D-Man-(1->2)-alpha-D-Man-(1->3)-[alpha-D-Man-(1->2)-alpha-D-Man-(1->3)-[alpha-D-Man-(1->2)-alpha-D-Man-(1->6)]-alpha-D-Man-(1->6)]-beta-D-Man-(1->4)-beta-D-GlcNAc-(1->4)-alpha-D-GlcNAc-diphospho-di-trans,poly-cis-dolichol [generic compartment 1]. Genes: ALG10 or ALG10B
- dolichyl-P-Glc:Man9GlcNAc2-PP-dolichol alpha-1,3-glucosyltransferase: a di-trans,poly-cis-dolichyl phosphate + an alpha-D-Glc-(1->3)-alpha-D-Man-(1->2)-alpha-D-Man-(1->2)-alpha-D-Man-(1->3)-[alpha-D-Man-(1->2)-alpha-D-Man-(1->3)-[alpha-D-Man-(1->2)-alpha-D-Man-(1->6)]-alpha-D-Man-(1->6)]-beta-D-Man-(1->4)-beta-D-GlcNAc-(1->4)-alpha-D-GlcNAc-diphospho-di-trans,poly-cis-dolichol <=> a di-trans,poly-cis-dolichyl beta-D-glucosyl phosphate + an alpha-D-Man-(1->2)-alpha-D-Man-(1->2)-alpha-D-Man-(1->3)-[alpha-D-Man-(1->2)-alpha-D-Man-(1->3)-[alpha-D-Man-(1->2)-alpha-D-Man-(1->6)]-alpha-D-Man-(1->6)]-beta-D-Man-(1->4)-beta-D-GlcNAc-(1->4)-alpha-D-GlcNAc-diphospho-di-trans,poly-cis-dolichol [generic compartment 1]. Genes: ALG6
- dolichyl-P-Glc:Glc1Man9GlcNAc2-PP-dolichol alpha-1,3-glucosyltransferase: a di-trans,poly-cis-dolichyl phosphate + an alpha-D-Glc-(1->3)-alpha-D-Glc-(1->3)-alpha-D-Man-(1->2)-alpha-D-Man-(1->2)-alpha-D-Man-(1->3)-[alpha-D-Man-(1->2)-alpha-D-Man-(1->3)-[alpha-D-Man-(1->2)-alpha-D-Man-(1->6)]-alpha-D-Man-(1->6)]-beta-D-Man-(1->4)-beta-D-GlcNAc-(1->4)-alpha-D-GlcNAc-diphospho-di-trans,poly-cis-dolichol <=> a di-trans,poly-cis-dolichyl beta-D-glucosyl phosphate + an alpha-D-Glc-(1->3)-alpha-D-Man-(1->2)-alpha-D-Man-(1->2)-alpha-D-Man-(1->3)-[alpha-D-Man-(1->2)-alpha-D-Man-(1->3)-[alpha-D-Man-(1->2)-alpha-D-Man-(1->6)]-alpha-D-Man-(1->6)]-beta-D-Man-(1->4)-beta-D-GlcNAc-(1->4)-alpha-D-GlcNAc-diphospho-di-trans,poly-cis-dolichol [generic compartment 1]. Genes: ALG8
- glucosylceramide beta-1,4-galactosyltransferase: UDP + a beta-D-Gal-(1->4)-beta-D-Glc-(1<->1)-Cer(d18:1(4E)) <=> UDP-alpha-D-galactose + a beta-D-glucosyl-(1<->1')-N-acylsphing-4-enine [generic compartment 1]. Genes: B4GALT5 or B4GALT6
- protein O-mannose beta-1,4-N-acetylglucosaminyltransferase: 3-O-(alpha-D-mannosyl)-L-threonyl-[protein] + UDP-N-acetyl-alpha-D-glucosamine <=> 3-O-(N-acetyl-beta-D-glucosaminyl-(1->4)-alpha-D-mannosyl)-L-threonyl-[protein] + UDP [generic compartment 1]. Genes: POMGNT2
- protein O-mannose beta-1,3-N-acetylgalactosaminyltransferase: 3-O-[beta-D-GalNAc-(1->3)-beta-D-GlcNAc-(1->4)-alpha-D-Man]-L-Thr-[protein] + UDP <=> 3-O-(N-acetyl-beta-D-glucosaminyl-(1->4)-alpha-D-mannosyl)-L-threonyl-[protein] + UDP-N-acetyl-alpha-D-galactosamine [generic compartment 1]. Genes: B3GALNT2
- glycogen phosphorylase: [(1->4)-alpha-D-glucosyl](n) + phosphate <=> [(1->4)-alpha-D-glucosyl](n-1) + alpha-D-glucose 1-phosphate [generic compartment 1]. Genes: PYGB or PYGL or PYGM
- acetylgalactosaminyl-O-glycosyl-glycoprotein beta-1,3-N-acetylglucosaminyltransferase: a 3-O-[N-acetyl-alpha-D-galactosaminyl]-L-threonyl-[protein] + UDP-N-acetyl-alpha-D-glucosamine <=> a 3-O-[N-acetyl-beta-D-glucosaminyl-(1->3)-N-acetyl-alpha-D-galactosaminyl]-L-threonyl-[protein] + UDP [generic compartment 1]. Genes: B3GNT6
- acetylgalactosaminyl-O-glycosyl-glycoprotein beta-1,3-N-acetylglucosaminyltransferase: 3-O-[N-acetyl-beta-D-glucosaminyl-(1->3)-N-acetyl-alpha-D-galactosaminyl]-L-seryl-[protein] + UDP <=> a 3-O-[N-acetyl-alpha-D-galactosaminyl]-L-seryl-[protein] + UDP-N-acetyl-alpha-D-glucosamine [generic compartment 1]. Genes: B3GNT6
- (N-acetylneuraminyl)-galactosylglucosylceramide N-acetylgalactosaminyltransferase: UDP + a ganglioside GA2 (d18:1(4E)) <=> a beta-D-Gal-(1->4)-beta-D-Glc-(1<->1)-Cer(d18:1(4E)) + UDP-N-acetyl-alpha-D-galactosamine [generic compartment 1]. Genes: B4GALNT1
- protein O-GlcNAc transferase: 3-O-(N-acetyl-beta-D-glucosaminyl)-L-seryl-[protein] + UDP <=> L-seryl-[protein] + UDP-N-acetyl-alpha-D-glucosamine [generic compartment 1]. Genes: OGT or EOGT
- protein O-GlcNAc transferase: L-threonyl-[protein] + UDP-N-acetyl-alpha-D-glucosamine <=> 3-O-(N-acetyl-beta-D-glucosaminyl)-L-threonyl-[protein] + UDP [generic compartment 1]. Genes: OGT or EOGT
- protein xylosyltransferase: 3-O-(beta-D-xylosyl)-L-seryl-[protein] + UDP <=> L-seryl-[protein] + UDP-alpha-D-xylose [generic compartment 1]. Genes: XYLT1 or XYLT2
- beta-galactoside alpha-(2,6)-sialyltransferase: CMP + an N-acetyl-alpha-neuraminyl-(2->6)-beta-D-galactosyl derivative <=> CMP-N-acetyl-beta-neuraminate + a beta-D-galactoside [generic compartment 1]. Genes: ST6GAL2 or ST6GAL1
- polypeptide N-acetylgalactosaminyltransferase: L-threonyl-[protein] + UDP-N-acetyl-alpha-D-galactosamine <=> a 3-O-[N-acetyl-alpha-D-galactosaminyl]-L-threonyl-[protein] + UDP [generic compartment 1]. Genes: GALNT7 or GALNT1 or GALNT2 or GALNT3 or GALNT4 or GALNT5 or GALNT6 or GALNT8 or GALNT9 or GALNT10 or GALNT11 or GALNT12 or GALNT13 or GALNT14 or GALNT15 or GALNT16 or GALNT17 or GALNT18 or GALNTL6
- dolichyl-phosphate-mannose--protein mannosyltransferase: L-threonyl-[protein] + a di-trans,poly-cis-dolichyl beta-D-mannosyl phosphate <=> 3-O-(alpha-D-mannosyl)-L-threonyl-[protein] + a di-trans,poly-cis-dolichyl phosphate [generic compartment 1]. Genes: POMT1 or POMT2 or TMEM260 or TMTC1 or TMTC2 or TMTC3 or TMTC4
- alpha-N-acetylneuraminyl-2,3-beta-galactosyl-1,3-N-acetylgalactosaminide 6-alpha-sialyltransferase: CMP + an alpha-Neu5Ac-(2->3)-beta-D-Gal-(1->3)-[alpha-Neu5Ac-(2->6)]-D-GlcNAc derivative <=> CMP-N-acetyl-beta-neuraminate + an N-acetyl-alpha-neuraminyl-(2->3)-beta-D-galactosyl-(1->3)-N-acetyl-beta-D-glucosaminyl-R [generic compartment 1]. Genes: ST6GALNAC3 or ST6GALNAC4
- N-acetylgalactosaminyl-proteoglycan 3-beta-glucuronosyltransferase: 3-O-{beta-D-GlcA-(1->3)-[beta-D-GalNAc-(1->4)-beta-D-GlcA-(1->3)](n)-beta-D-GalNAc-(1->4)-beta-D-GlcA-(1->3)-beta-D-Gal-(1->3)-beta-D-Gal-(1->4)-beta-D-Xyl}-L-seryl-[protein] + UDP <=> 3-O-{[beta-D-GalNAc-(1->4)-beta-D-GlcA-(1->3)](n)-beta-D-GalNAc-(1->4)-beta-D-GlcA-(1->3)-beta-D-Gal-(1->3)-beta-D-Gal-(1->4)-beta-D-Xyl}-L-seryl-[protein] + UDP-alpha-D-glucuronate [generic compartment 1]. Genes: CHSY3 or CHSY1 or CHPF or CHPF2
- glucuronosyl-N-acetylgalactosaminyl-proteoglycan 4-beta-N-acetylgalactosaminyltransferase: 3-O-{beta-D-GlcA-(1->3)-[beta-D-GalNAc-(1->4)-beta-D-GlcA-(1->3)](n)-beta-D-GalNAc-(1->4)-beta-D-GlcA-(1->3)-beta-D-Gal-(1->3)-beta-D-Gal-(1->4)-beta-D-Xyl}-L-seryl-[protein] + UDP-N-acetyl-alpha-D-galactosamine <=> 3-O-{[beta-D-GalNAc-(1->4)-beta-D-GlcA-(1->3)](n+1)-beta-D-GalNAc-(1->4)-beta-D-GlcA-(1->3)-beta-D-Gal-(1->3)-beta-D-Gal-(1->4)-beta-D-Xyl}-L-seryl-[protein] + UDP [generic compartment 1]. Genes: CHSY3 or CHSY1 or CHPF
- UDP-D-xylose:beta-D-glucoside alpha-1,3-D-xylosyltransferase: 3-O-(beta-D-glucosyl)-L-seryl-[EGF-like domain protein] + UDP-alpha-D-xylose <=> 3-O-[alpha-D-xylosyl-(1->3)-beta-D-glucosyl]-L-seryl-[EGF-like domain protein] + UDP [generic compartment 1]. Genes: GXYLT1 or GXYLT2
- acetylgalactosaminyl-O-glycosyl-glycoprotein beta-1,6-N-acetylglucosaminyltransferase: 3-O-[N-acetyl-beta-D-glucosaminyl-(1->3)-N-acetyl-alpha-D-galactosaminyl]-L-seryl-[protein] + UDP-N-acetyl-alpha-D-glucosamine <=> 3-O-[N-acetyl-beta-D-glucosaminyl-(1->3)-[N-acetyl-beta-D-glucosaminyl-(1->6)]-N-acetyl-alpha-D-galactosaminyl]-L-seryl-[protein] + UDP [generic compartment 1]. Genes: GCNT3
- acetylgalactosaminyl-O-glycosyl-glycoprotein beta-1,6-N-acetylglucosaminyltransferase: a 3-O-[N-acetyl-beta-D-glucosaminyl-(1->3)-N-acetyl-alpha-D-galactosaminyl]-L-threonyl-[protein] + UDP-N-acetyl-alpha-D-glucosamine <=> 3-O-[N-acetyl-beta-D-glucosaminyl-(1->3)-[N-acetyl-beta-D-glucosaminyl-(1->6)]-N-acetyl-alpha-D-galactosaminyl]-L-threonyl-[protein] + UDP [generic compartment 1]. Genes: GCNT3
- beta-1,3-galactosyl-O-glycosyl-glycoprotein beta-1,6-N-acetylglucosaminyltransferase: a 3-O-[beta-D-galactosyl-(1->3)-N-acetyl-alpha-D-galactosaminyl]-L-seryl-[protein] + UDP-N-acetyl-alpha-D-glucosamine <=> 3-O-{beta-D-galactosyl-(1->3)-[N-acetyl-beta-D-glucosaminyl-(1->6)]-N-acetyl-alpha-D-galactosaminyl}-L-seryl-[protein] + UDP [generic compartment 1]. Genes: GCNT3 or GCNT1 or GCNT4
- beta-1,3-galactosyl-O-glycosyl-glycoprotein beta-1,6-N-acetylglucosaminyltransferase: a 3-O-[beta-D-galactosyl-(1->3)-N-acetyl-alpha-D-galactosaminyl]-L-threonyl-[protein] + UDP-N-acetyl-alpha-D-glucosamine <=> a 3-O-{beta-D-galactosyl-(1->3)-[N-acetyl-beta-D-glucosaminyl-(1->6)]-N-acetyl-alpha-D-galactosaminyl}-L-threonyl-[protein] + UDP [generic compartment 1]. Genes: GCNT3 or GCNT1 or GCNT4
- beta-1,3-galactosyl-O-glycosyl-glycoprotein beta-1,3-N-acetylglucosaminyltransferase: 3-O-{beta-D-galactosyl-(1->3)-[N-acetyl-beta-D-glucosaminyl-(1->6)]-N-acetyl-alpha-D-galactosaminyl}-L-seryl-[protein] + UDP-N-acetyl-alpha-D-glucosamine <=> 3-O-{beta-D-GlcNAc-(1->3)-beta-D-Gal-(1->3)-[beta-D-GlcNAc-(1->6)]-alpha-D-GalNAc}-L-seryl-[protein] + UDP [generic compartment 1]. Genes: B3GNT3
- beta-1,3-galactosyl-O-glycosyl-glycoprotein beta-1,3-N-acetylglucosaminyltransferase: a 3-O-{beta-D-galactosyl-(1->3)-[N-acetyl-beta-D-glucosaminyl-(1->6)]-N-acetyl-alpha-D-galactosaminyl}-L-threonyl-[protein] + UDP-N-acetyl-alpha-D-glucosamine <=> 3-O-{beta-D-GlcNAc-(1->3)-beta-D-Gal-(1->3)-[beta-D-GlcNAc-(1->6)]-alpha-D-GalNAc}-L-threonyl-[protein] + UDP [generic compartment 1]. Genes: B3GNT3
- glycogenin glucosyltransferase: [1,4-alpha-D-glucosyl](n)-L-tyrosyl-[glycogenin] + UDP-alpha-D-glucose <=> [1,4-alpha-D-glucosyl](n+1)-L-tyrosyl-[glycogenin] + UDP [generic compartment 1]. Genes: GYG2 or GYG1
- alpha-dystroglycan beta1,4-xylosyltransferase: 3-O-[Rib-ol-P-Rib-ol-P-3-beta-D-GalNAc-(1->3)-beta-D-GlcNAc-(1->4)-(O-6-P-alpha-D-Man)]-Thr-[protein] + UDP-alpha-D-xylose <=> 3-O-[beta-D-Xyl-(1->4)-Rib-ol-P-Rib-ol-P-3-beta-D-GalNAc-(1->3)-beta-D-GlcNAc-(1->4)-(O-6-P-alpha-D-Man)]-Thr-[protein] + UDP [generic compartment 1]. Genes: RXYLT1
- EGF-domain serine glucosyltransferase: 3-O-(beta-D-glucosyl)-L-seryl-[EGF-like domain protein] + UDP <=> L-seryl-[EGF-like domain protein] + UDP-alpha-D-glucose [generic compartment 1]. Genes: POGLUT1 or POGLUT2 or POGLUT3
- EGF-domain serine xylosyltransferase: L-seryl-[EGF-like domain protein] + UDP-alpha-D-xylose <=> 3-O-(beta-D-xylosyl)-L-seryl-[EGF-like domain protein] + UDP [generic compartment 1]. Genes: POGLUT1 or POGLUT2 or POGLUT3
- amidophosphoribosyltransferase: diphosphate + 5-phospho-beta-D-ribosylamine + L-glutamate <=> 5-phospho-alpha-D-ribose 1-diphosphate + L-glutamine + H2O [generic compartment 1]. Genes: PPAT
- S-methyl-5'-thioadenosine phosphorylase: S-methyl-5'-thioadenosine + phosphate <=> 5-(methylsulfanyl)-alpha-D-ribose 1-phosphate + adenine [generic compartment 1]. Genes: LACC1 or MTAP
- nicotinamide phosphoribosyltransferase: diphosphate + beta-nicotinamide D-ribonucleotide <=> 5-phospho-alpha-D-ribose 1-diphosphate + H(+) + nicotinamide [generic compartment 1]. Genes: NAMPT
- nicotinate-nucleotide diphosphorylase (carboxylating): nicotinate beta-D-ribonucleotide + diphosphate + CO2 <=> 5-phospho-alpha-D-ribose 1-diphosphate + 2 H(+) + quinolinate [generic compartment 1]. Genes: QPRT
- orotate phosphoribosyltransferase: orotidine 5'-phosphate + diphosphate <=> 5-phospho-alpha-D-ribose 1-diphosphate + orotate [generic compartment 1]. Genes: UMPS
- glucuronosyltransferase: UDP + estrone 3-O-(beta-D-glucuronate) + H(+) <=> UDP-alpha-D-glucuronate + estrone [generic compartment 1]. Genes: UGT1A10 or UGT1A3 or UGT1A8
- glucuronosyltransferase: UDP + 16alpha,17beta-estriol 16-O-(beta-D-glucuronate) + H(+) <=> UDP-alpha-D-glucuronate + 16alpha,17beta-estriol [generic compartment 1]. Genes: UGT2B7
- (N-acetylneuraminyl)-galactosylglucosylceramide N-acetylgalactosaminyltransferase: UDP + a ganglioside GM2 (d18:1(4E)) <=> UDP-N-acetyl-alpha-D-galactosamine + a ganglioside GM3 (d18:1(4E)) [generic compartment 1]. Genes: B4GALNT1
- ganglioside galactosyltransferase: UDP + a ganglioside GM1 (d18:1(4E)) <=> UDP-alpha-D-galactose + a ganglioside GM2 (d18:1(4E)) [generic compartment 1]. Genes: B3GALT4
- beta-D-galactosyl-(1->3)-N-acetyl-beta-D-galactosaminide alpha-2,3-sialyltransferase: CMP + a ganglioside GD1a (d18:1(4E)) <=> a ganglioside GM1 (d18:1(4E)) + CMP-N-acetyl-beta-neuraminate [generic compartment 1]. Genes: ST3GAL4 or ST3GAL1 or ST3GAL2
- adenine phosphoribosyltransferase: diphosphate + AMP <=> 5-phospho-alpha-D-ribose 1-diphosphate + adenine [generic compartment 1]. Genes: APRT
- alpha-N-acetylneuraminate alpha-2,8-sialyltransferase: CMP + an N-acetyl-alpha-neuraminyl-(2->8)-N-acetyl-alpha-neuraminyl-(2->3)-beta-D-galactosyl derivative <=> CMP-N-acetyl-beta-neuraminate + an N-acetyl-alpha-neuraminyl-(2->3)-beta-D-galactosyl derivative [generic compartment 1]. Genes: ST8SIA1 or ST8SIA3
- N-acetyllactosaminide beta-1,3-N-acetylglucosaminyltransferase: UDP + an N-acetyl-beta-D-glucosaminyl-(1->3)-beta-D-galactosyl-(1->4)-N-acetyl-beta-D-glucosaminyl derivative <=> UDP-N-acetyl-alpha-D-glucosamine + a beta-D-galactosyl-(1->4)-N-acetyl-beta-D-glucosaminyl derivative [generic compartment 1]. Genes: B3GNT2 or B3GNT3 or B3GNT4
- N-acetyllactosaminide beta-1,6-N-acetylglucosaminyltransferase: UDP + a beta-D-Gal-(1->4)-beta-D-GlcNAc-(1->3)-[beta-D-GlcNAc-(1->6)]-beta-D-Gal-(1->4)-N-acetyl-beta-D-GlcNAc derivative <=> UDP-N-acetyl-alpha-D-glucosamine + a beta-D-Gal-(1->4)-beta-D-GlcNAc-(1->3)-beta-D-Gal-(1->4)-beta-D-GlcNAc derivative [generic compartment 1]. Genes: GCNT3 or GCNT2
- beta-N-acetylglucosaminylglycopeptide beta-1,4-galactosyltransferase: UDP + a beta-D-galactosyl-(1->4)-N-acetyl-beta-D-glucosaminyl derivative <=> UDP-alpha-D-galactose + an N-acetyl-beta-D-glucosaminyl derivative [generic compartment 1]. Genes: B4GALT1 or B4GALT2 or B4GALT3
- N-acetyllactosaminide alpha-2,3-sialyltransferase: CMP + an N-acetyl-alpha-neuraminyl-(2->3)-beta-D-galactosyl-(1->4)-N-acetyl-beta-D-glucosaminyl derivative <=> CMP-N-acetyl-beta-neuraminate + a beta-D-galactosyl-(1->4)-N-acetyl-beta-D-glucosaminyl derivative [generic compartment 1]. Genes: ST3GAL6 or ST3GAL4 or ST3GAL3
- 4-galactosyl-N-acetylglucosaminide 3-alpha-L-fucosyltransferase: GDP + a beta-D-galactosyl-(1->4)-[alpha-L-fucosyl-(1->3)]-N-acetyl-beta-D-glucosaminyl derivative <=> GDP-beta-L-fucose + a beta-D-galactosyl-(1->4)-N-acetyl-beta-D-glucosaminyl derivative [generic compartment 1]. Genes: FUT4 or FUT9 or FUT3 or FUT5 or FUT6
- type 1 galactoside alpha-(1,2)-fucosyltransferase: GDP + an alpha-L-Fuc-(1->2)-beta-D-Gal-(1->3)-beta-D-GlcNAc derivative <=> GDP-beta-L-fucose + a beta-D-galactosyl-(1->3)-N-acetyl-beta-D-glucosaminyl derivative [generic compartment 1]. Genes: FUT2
- type 2 galactoside alpha-(1,2)-fucosyltransferase: GDP + an alpha-L-Fuc-(1->2)-beta-D-Gal-(1->4)-beta-D-GlcNAc derivative <=> GDP-beta-L-fucose + a beta-D-galactosyl-(1->4)-N-acetyl-beta-D-glucosaminyl derivative [generic compartment 1]. Genes: FUT1 or FUT2
- N-acetyl-beta-D-glucosaminide beta-(1,3)-galactosyltransferase: UDP + a beta-D-galactosyl-(1->3)-N-acetyl-beta-D-glucosaminyl derivative <=> UDP-alpha-D-galactose + an N-acetyl-beta-D-glucosaminyl derivative [generic compartment 1]. Genes: B3GALT1 or B3GALT2
- uridine phosphorylase: uridine + phosphate <=> alpha-D-ribose 1-phosphate + uracil [generic compartment 1]. Genes: UPP2 or UPP1
- beta-D-galactosyl-(1->3)-N-acetyl-beta-D-galactosaminide alpha-2,3-sialyltransferase: CMP + a ganglioside GT1b (d18:1(4E)) <=> CMP-N-acetyl-beta-neuraminate + a ganglioside GD1b (d18:1(4E)) [generic compartment 1]. Genes: ST3GAL2
- N-acetyllactosaminide alpha-2,3-sialyltransferase: CMP + a neolactoside IV(3)-alpha-NeuAc-nLc4Cer(d18:1(4E)) <=> CMP-N-acetyl-beta-neuraminate + a neolactoside nLc4Cer(d18:1(4E)) [generic compartment 1]. Genes: ST3GAL6 or ST3GAL4
- thymidine phosphorylase: 2-deoxy-alpha-D-ribose 1-phosphate + thymine <=> thymidine + phosphate [generic compartment 1]. Genes: TYMP
- N-acetyllactosamine synthase: UDP + N-acetyllactosamine + H(+) <=> UDP-alpha-D-galactose + N-acetyl-D-glucosamine [generic compartment 1]. Genes: B4GALT1 or B4GALT2 or B4GALT3 or B4GALT4
- N-acetyllactosaminide 3-alpha-galactosyltransferase: UDP + an alpha-D-galactosyl-(1->3)-beta-D-galactosyl-(1->4)-N-acetyl-beta-D-glucosaminyl derivative <=> UDP-alpha-D-galactose + a beta-D-galactosyl-(1->4)-N-acetyl-beta-D-glucosaminyl derivative [generic compartment 1]. Genes: A3GALT2
- glycoprotein-fucosylgalactoside alpha-N-acetylgalactosaminyltransferase: UDP + an N-acetyl-alpha-D-galactosaminyl-(1->3)-[alpha-L-fucosyl-(1->2)]-beta-D-galactosyl derivative <=> UDP-N-acetyl-alpha-D-galactosamine + an alpha-L-fucosyl-(1->2)-beta-D-galactosyl derivative [generic compartment 1]. Genes: ABO
- 3-galactosyl-N-acetylglucosaminide 4-alpha-L-fucosyltransferase: GDP + a beta-D-galactosyl-(1->3)-[alpha-L-fucosyl-(1->4)]-N-acetyl-beta-D-glucosaminyl derivative <=> GDP-beta-L-fucose + a beta-D-galactosyl-(1->3)-N-acetyl-beta-D-glucosaminyl derivative [generic compartment 1]. Genes: FUT3 or FUT5
- beta-galactoside alpha-2,3-sialyltransferase: CMP + sialyl-Tn antigen <=> CMP-N-acetyl-beta-neuraminate + a beta-D-galactosyl-(1->3)-N-acetyl-alpha-D-galactosaminyl derivative [generic compartment 1]. Genes: ST3GAL4 or ST3GAL1 or ST3GAL2
- ganglioside galactosyltransferase: UDP + a ganglioside GA1 (d18:1(4E)) <=> UDP-alpha-D-galactose + a ganglioside GA2 (d18:1(4E)) [generic compartment 1]. Genes: B3GALT4
- CMP + a ganglioside GQ1b (d18:1(4E)) <=> CMP-N-acetyl-beta-neuraminate + a ganglioside GT1b (d18:1(4E)) [generic compartment 1]. Genes: ST8SIA1 or ST8SIA6 or ST8SIA5
- globotriaosylceramide 3-beta-N-acetylgalactosaminyltransferase: UDP + a globoside Gb4Cer (d18:1(4E)) <=> UDP-N-acetyl-alpha-D-galactosamine + a globoside Gb3Cer (d18:1(4E)) [generic compartment 1]. Genes: B3GALNT1
- neolactotriaosylceramide beta-1,4-galactosyltransferase: UDP + a neolactoside nLc4Cer(d18:1(4E)) <=> UDP-alpha-D-galactose + a beta-D-GlcNAc-(1->3)-beta-D-Gal-(1->4)-beta-D-Glc-(1<->1)-Cer(d18:1(4E)) [generic compartment 1]. Genes: B4GALT1 or B4GALT3 or B4GALT4
- uridine phosphorylase: 2-deoxy-alpha-D-ribose 1-phosphate + uracil <=> 2'-deoxyuridine + phosphate [generic compartment 1]. Genes: UPP2 or UPP1
- lactose synthase: UDP + lactose + H(+) <=> UDP-alpha-D-galactose + D-glucose [generic compartment 1]. Genes: B4GALT1 or B4GALT2
- N-acetyl-beta-D-glucosaminide beta-(1,3)-galactosyltransferase: UDP + a beta-D-Gal-(1->3)-beta-D-GlcNAc-(1->3)-beta-D-Gal-(1->4)-beta-D-Glc-(1<->1')-Cer(d18:1(4E)) <=> UDP-alpha-D-galactose + a beta-D-GlcNAc-(1->3)-beta-D-Gal-(1->4)-beta-D-Glc-(1<->1)-Cer(d18:1(4E)) [generic compartment 1]. Genes: B3GALT1 or B3GALT2
- peptide-O-fucosyltransferase: L-seryl-[protein] + GDP-beta-L-fucose <=> GDP + 3-O-(alpha-L-fucosyl)-L-seryl-[protein] [generic compartment 1]. Genes: POFUT1 or POFUT2
- peptide-O-fucosyltransferase: L-threonyl-[protein] + GDP-beta-L-fucose <=> GDP + 3-O-(alpha-L-fucosyl)-L-threonyl-[protein] [generic compartment 1]. Genes: POFUT1 or POFUT2
- O-fucosylpeptide 3-beta-N-acetylglucosaminyltransferase: UDP + 3-O-(N-acetyl-beta-D-glucosaminyl-(1->3)-alpha-L-fucosyl)-L-seryl-[EGF-like domain protein] <=> UDP-N-acetyl-alpha-D-glucosamine + 3-O-(alpha-L-fucosyl)-L-seryl-[EGF-like domain protein] [generic compartment 1]. Genes: LFNG or MFNG or RFNG
- O-fucosylpeptide 3-beta-N-acetylglucosaminyltransferase: UDP + 3-O-(N-acetyl-beta-D-glucosaminyl-(1->3)-alpha-L-fucosyl)-L-threonyl-[EGF-like domain protein] <=> UDP-N-acetyl-alpha-D-glucosamine + 3-O-(alpha-L-fucosyl)-L-threonyl-[EGF-like domain protein] [generic compartment 1]. Genes: LFNG or MFNG or RFNG

Group: Transferases: glycosyltransferases (EC 2.4) (part 2 of 2)
